Organism: Brassica napus
Source: MapMan bin assignment (PLAZA 5.0)

Genes assigned to this bin (4):
C07p47210, A01p22040, A03p49170, C01p27430

MapMan bin: Carbohydrate metabolism > gluconeogenesis > pyruvate orthophosphate dikinase activity > pyruvate orthophosphate dikinase
Identifier: 3.10.2.1
Parent bin: Carbohydrate metabolism > gluconeogenesis > pyruvate orthophosphate dikinase activity
